Pathway: Vibrio cholerae infection - Pseudomonas kermanshahensis
KEGG pathway pkm05110
Organism: Pseudomonas kermanshahensis (Prokaryotes > Bacteria > other Gammaproteobacteria > Pseudomonas)
Genes are placed on KEGG's reference pathway by orthology. The organism may not use every step.
Only part of this genome's gene assignments is listed here.
Class: Human Diseases > Infectious disease: bacterial

[Genes]
* gbpA (PZ739_26110): N-acetylglucosamine-binding protein A [K21712]
